MapMan bin: Chromatin organisation > DNA methylation > RNA-directed DNA methylation (RdDM) pathway
Species: Brachypodium distachyon
Database: MapMan bin assignment (PLAZA 5.0)
Identifier: 12.5.1
Parent bin: Chromatin organisation > DNA methylation
Child terms with annotated genes: Chromatin organisation > DNA methylation > RNA-directed DNA methylation (RdDM) pathway > methyl-DNA-binding factor (SUVH2/9) (3); Chromatin organisation > DNA methylation > RNA-directed DNA methylation (RdDM) pathway > RDR2-polymerase accessory protein (CLSY1/2) (1); Chromatin organisation > DNA methylation > RNA-directed DNA methylation (RdDM) pathway > de novo DNA methylase (DRM) (2); Chromatin organisation > DNA methylation > RNA-directed DNA methylation (RdDM) pathway > ribonuclease (RTL2) (2); Chromatin organisation > DNA methylation > RNA-directed DNA methylation (RdDM) pathway > siRNA-integrating factor (AGO) (3); Chromatin organisation > DNA methylation > RNA-directed DNA methylation (RdDM) pathway > DNA methylation accessory complex (DDR) (4); Chromatin organisation > DNA methylation > RNA-directed DNA methylation (RdDM) pathway > non-canonical RdDM pathway (4); Chromatin organisation > DNA methylation > RNA-directed DNA methylation (RdDM) pathway > downstream SUVH-DNAJ methylation reader complex (5); Chromatin organisation > DNA methylation > RNA-directed DNA methylation (RdDM) pathway > auxiliary factor (MORC) (7); Chromatin organisation > DNA methylation > RNA-directed DNA methylation (RdDM) pathway > stabilization factor (SGS3) (1); Chromatin organisation > DNA methylation > RNA-directed DNA methylation (RdDM) pathway > regulatory protein (IDN/IDP) (10); Chromatin organisation > DNA methylation > RNA-directed DNA methylation (RdDM) pathway > RNA polymerase-V auxiliary factor (KTF1/SPT5L) (1); Chromatin organisation > DNA methylation > RNA-directed DNA methylation (RdDM) pathway > RNA polymerase-IV/V auxiliary factor (RDM4) (1); Chromatin organisation > DNA methylation > RNA-directed DNA methylation (RdDM) pathway > RNA polymerase-IV-positioning factor (SHH) (2); Chromatin organisation > DNA methylation > RNA-directed DNA methylation (RdDM) pathway > endoribonuclease (DCL3) (3); Chromatin organisation > DNA methylation > RNA-directed DNA methylation (RdDM) pathway > ssRNA polymerase (RDR2) (2)

Chromatin organisation > DNA methylation > RNA-directed DNA methylation (RdDM) pathway > methyl-DNA-binding factor (SUVH2/9) (3):
LOC100824574, LOC100833085, LOC104582943

Chromatin organisation > DNA methylation > RNA-directed DNA methylation (RdDM) pathway > RDR2-polymerase accessory protein (CLSY1/2) (1):
LOC100839149

Chromatin organisation > DNA methylation > RNA-directed DNA methylation (RdDM) pathway > de novo DNA methylase (DRM) (2):
- Bradi1g77873
- LOC100835039 (DNA (cytosine-5)-methyltransferase DRM2)

Chromatin organisation > DNA methylation > RNA-directed DNA methylation (RdDM) pathway > ribonuclease (RTL2) (2):
LOC100825810, LOC100845957

Chromatin organisation > DNA methylation > RNA-directed DNA methylation (RdDM) pathway > siRNA-integrating factor (AGO) (3):
- LOC100828729 (protein argonaute 16)
- LOC100835941 (protein argonaute 4B)
- LOC100845074 (protein argonaute 4A)

Chromatin organisation > DNA methylation > RNA-directed DNA methylation (RdDM) pathway > DNA methylation accessory complex (DDR) (4):
- Bradi1g35608
- LOC100826958 (protein CHROMATIN REMODELING 35)
- LOC100843338 (protein DEFECTIVE IN MERISTEM SILENCING 3)
- LOC100845500 (protein CHROMATIN REMODELING 35)

Chromatin organisation > DNA methylation > RNA-directed DNA methylation (RdDM) pathway > non-canonical RdDM pathway (4):
LOC100835763, LOC100833705, Bradi5g21800, LOC100826729

Chromatin organisation > DNA methylation > RNA-directed DNA methylation (RdDM) pathway > downstream SUVH-DNAJ methylation reader complex (5):
LOC100826372, LOC100833985, LOC100846339, LOC100832905, LOC100825241

Chromatin organisation > DNA methylation > RNA-directed DNA methylation (RdDM) pathway > auxiliary factor (MORC) (7):
- LOC100842776 (protein MICRORCHIDIA 1)
- LOC100841444 (protein MICRORCHIDIA 7)
- LOC100824077 (protein MICRORCHIDIA 6)
- LOC100827881 (protein MICRORCHIDIA 6)
- LOC100843690 (protein MICRORCHIDIA 6)
- Bradi1g35820
- LOC100838258 (protein MICRORCHIDIA 4)

Chromatin organisation > DNA methylation > RNA-directed DNA methylation (RdDM) pathway > stabilization factor (SGS3) (1):
- LOC100838532 (protein SUPPRESSOR OF GENE SILENCING 3 homolog)

Chromatin organisation > DNA methylation > RNA-directed DNA methylation (RdDM) pathway > regulatory protein (IDN/IDP) (10):
Bradi2g01861 LOC100821394 LOC100821403 LOC100842582 LOC100843874 LOC100844455 LOC100844776 LOC100845391 LOC100845608 LOC100846249

Chromatin organisation > DNA methylation > RNA-directed DNA methylation (RdDM) pathway > RNA polymerase-V auxiliary factor (KTF1/SPT5L) (1):
- LOC100838678 (protein RNA-directed DNA methylation 3)

Chromatin organisation > DNA methylation > RNA-directed DNA methylation (RdDM) pathway > RNA polymerase-IV/V auxiliary factor (RDM4) (1):
LOC100844821

Chromatin organisation > DNA methylation > RNA-directed DNA methylation (RdDM) pathway > RNA polymerase-IV-positioning factor (SHH) (2):
LOC100829075, LOC100829241

Chromatin organisation > DNA methylation > RNA-directed DNA methylation (RdDM) pathway > endoribonuclease (DCL3) (3):
- LOC100836134 (endoribonuclease Dicer homolog 3a)
- LOC100838087 (endoribonuclease Dicer homolog 3a)
- LOC100838800 (endoribonuclease Dicer homolog 3b)

Chromatin organisation > DNA methylation > RNA-directed DNA methylation (RdDM) pathway > ssRNA polymerase (RDR2) (2):
LOC100821561, LOC100830376
